MapMan bin: Protein modification > phosphorylation > CMGC protein kinase superfamily
Species: Elaeis guineensis
Database: MapMan bin assignment (PLAZA 5.0)
Identifier: 18.4.3
Parent bin: Protein modification > phosphorylation
Child terms with annotated genes: Protein modification > phosphorylation > CMGC protein kinase superfamily > CDK protein kinase families (14); Protein modification > phosphorylation > CMGC protein kinase superfamily > protein kinase (CLK/LAMMER) (6); Protein modification > phosphorylation > CMGC protein kinase superfamily > protein kinase (DYRK) (9); Protein modification > phosphorylation > CMGC protein kinase superfamily > protein kinase (GSK) (8); Protein modification > phosphorylation > CMGC protein kinase superfamily > protein kinase (SRPK) (4); Protein modification > phosphorylation > CMGC protein kinase superfamily > protein kinase (MAPK) (12); Protein modification > phosphorylation > CMGC protein kinase superfamily > protein kinase (RCK) (4); Protein modification > phosphorylation > CMGC protein kinase superfamily > protein kinase (STN) (2); Protein modification > phosphorylation > CMGC protein kinase superfamily > CK-II protein kinase heterodimer (5)

Protein modification > phosphorylation > CMGC protein kinase superfamily > CDK protein kinase families (14):
p5.00_sc00002_p0373 p5.00_sc00003_p0354 p5.00_sc00004_p0018 p5.00_sc00004_p0055 p5.00_sc00016_p0102 p5.00_sc00021_p0027 p5.00_sc00024_p0001 p5.00_sc00048_p0032 p5.00_sc00050_p0139 p5.00_sc00067_p0024 p5.00_sc00080_p0021 p5.00_sc00096_p0016 p5.00_sc00211_p0024 p5.00_sc00610_p0003

Protein modification > phosphorylation > CMGC protein kinase superfamily > protein kinase (CLK/LAMMER) (6):
p5.00_sc00003_p0088, p5.00_sc00004_p0160, p5.00_sc00018_p0231, p5.00_sc00073_p0031, p5.00_sc00130_p0050, p5.00_sc00270_p0004

Protein modification > phosphorylation > CMGC protein kinase superfamily > protein kinase (DYRK) (9):
p5.00_sc00001_p0622, p5.00_sc00003_p0181, p5.00_sc00004_p0318, p5.00_sc00036_p0108, p5.00_sc00058_p0096, p5.00_sc00093_p0024, p5.00_sc00147_p0010, p5.00_sc00164_p0003, p5.00_sc00669_p0003

Protein modification > phosphorylation > CMGC protein kinase superfamily > protein kinase (GSK) (8):
p5.00_sc00001_p0196, p5.00_sc00010_p0027, p5.00_sc00016_p0134, p5.00_sc00053_p0011, p5.00_sc00065_p0093, p5.00_sc00116_p0096, p5.00_sc00135_p0051, p5.00_sc00263_p0006

Protein modification > phosphorylation > CMGC protein kinase superfamily > protein kinase (SRPK) (4):
- p5.00_sc00004_p0431
- p5.00_sc00017_p0006
- p5.00_sc00041_p0005
- p5.00_sc00132_p0005

Protein modification > phosphorylation > CMGC protein kinase superfamily > protein kinase (MAPK) (12):
- p5.00_sc00167_p0061
- p5.00_sc00001_p0557
- p5.00_sc00063_p0085
- p5.00_sc00008_p0085
- p5.00_sc00056_p0005
- p5.00_sc00061_p0062
- p5.00_sc00008_p0321
- p5.00_sc00121_p0087
- p5.00_sc00009_p0207
- p5.00_sc00008_p0192
- p5.00_sc00013_p0084
- p5.00_sc00061_p0004

Protein modification > phosphorylation > CMGC protein kinase superfamily > protein kinase (RCK) (4):
p5.00_sc00048_p0013 p5.00_sc00081_p0011 p5.00_sc00307_p0005 p5.00_sc00346_p0002

Protein modification > phosphorylation > CMGC protein kinase superfamily > protein kinase (STN) (2):
p5.00_sc00003_p0328, p5.00_sc00008_p0140

Protein modification > phosphorylation > CMGC protein kinase superfamily > CK-II protein kinase heterodimer (5):
p5.00_sc00155_p0016, p5.00_sc00239_p0009, p5.00_sc00312_p0019, p5.00_sc00372_p0012, p5.00_sc00433_p0005
